# Integrated stress response (ISR) signaling pathway - Brevibacillus borstelensis
KEGG pathway bbor04156
Organism: Brevibacillus borstelensis (Prokaryotes > Bacteria > Bacilli > Brevibacillus)
Projected from a reference pathway through KEGG orthologs, so not all of it need apply to this organism.
Only part of this genome's gene assignments is listed here.
Class: Cellular Processes > Cell growth and death

Genes:
dnaK (RFB14_16790): molecular chaperone DnaK [K04043]
groL (RFB14_23130): chaperonin GroEL [K04077; EC 5.6.1.7]
htpG (RFB14_18910): molecular chaperone HtpG [K04079]
